Organism: Actinidia chinensis
Source: PlantRegMap (part 1 of 2)
Method: promoter scan with the factor's binding motif, no further support

Genes with the motif in their promoter (3548):
Achn000011, Achn000181, Achn000401, Achn000551, Achn000801, Achn000971, Achn001031, Achn001301, Achn001351, Achn001411, Achn001481, Achn001571, Achn001791, Achn001891, Achn001951, Achn002221, Achn002231, Achn002301, Achn002341, Achn002511, Achn002561, Achn002611, Achn002641, Achn003011, Achn003211,
Achn003331, Achn003401, Achn003531, Achn003621, Achn003641, Achn003651, Achn003691, Achn003821, Achn003851, Achn003871, Achn003921, Achn003951, Achn003971, Achn003991, Achn004101, Achn004231, Achn004261, Achn004361, Achn005081, Achn005171, Achn005321, Achn005361, Achn005411, Achn005681, Achn005721,
Achn005811, Achn005981, Achn006221, Achn006261, Achn006321, Achn006331, Achn006391, Achn006451, Achn006501, Achn006551, Achn006601, Achn006681, Achn006701, Achn006851, Achn006941, Achn007111, Achn007181, Achn007191, Achn007201, Achn007261, Achn007271, Achn007421, Achn007511, Achn007541, Achn007611,
Achn007681, Achn007691, Achn007931, Achn007941, Achn008021, Achn008121, Achn008191, Achn008341, Achn008361, Achn008421, Achn008971, Achn008981, Achn009131, Achn009191, Achn009211, Achn009271, Achn009351, Achn009371, Achn009381, Achn009511, Achn009881, Achn009991, Achn010001, Achn010141, Achn010171,
Achn010281, Achn010341, Achn010351, Achn010461, Achn010501, Achn010561, Achn010921, Achn011041, Achn011101, Achn011181, Achn011511, Achn011831, Achn011861, Achn012241, Achn012321, Achn012461, Achn012491, Achn012561, Achn012601, Achn012851, Achn012921, Achn013071, Achn013151, Achn013181, Achn013201,
Achn013291, Achn013301, Achn013351, Achn013391, Achn013421, Achn013681, Achn013771, Achn013791, Achn013981, Achn014131, Achn014211, Achn014221, Achn014361, Achn014411, Achn014431, Achn014701, Achn014751, Achn014981, Achn015031, Achn015091, Achn015151, Achn015191, Achn015271, Achn015551, Achn015581,
Achn015601, Achn015641, Achn015651, Achn015721, Achn015801, Achn015961, Achn015991, Achn016211, Achn016221, Achn016451, Achn016621, Achn016651, Achn016671, Achn016771, Achn016871, Achn017141, Achn017181, Achn017221, Achn017311, Achn017321, Achn017391, Achn017411, Achn017551, Achn017601, Achn017721,
Achn017791, Achn017841, Achn018091, Achn018101, Achn018181, Achn018311, Achn018631, Achn018851, Achn018981, Achn019001, Achn019021, Achn019111, Achn019211, Achn019491, Achn019541, Achn019551, Achn019871, Achn020671, Achn020681, Achn020701, Achn020821, Achn020961, Achn020991, Achn021541, Achn021581,
Achn021601, Achn021611, Achn021671, Achn021791, Achn021811, Achn021951, Achn022201, Achn022301, Achn022341, Achn022491, Achn022771, Achn022801, Achn022931, Achn022981, Achn023231, Achn023281, Achn023371, Achn023821, Achn023861, Achn023951, Achn023981, Achn024081, Achn024131, Achn024171, Achn024191,
Achn024281, Achn024301, Achn024321, Achn024361, Achn024741, Achn024771, Achn025031, Achn025071, Achn025091, Achn025161, Achn025171, Achn025181, Achn025201, Achn025361, Achn025481, Achn025531, Achn025661, Achn025671, Achn026241, Achn026281, Achn026461, Achn026471, Achn026691, Achn026751, Achn026761,
Achn026781, Achn026841, Achn026851, Achn026881, Achn026891, Achn027041, Achn027101, Achn027151, Achn027201, Achn027361, Achn028341, Achn028701, Achn028791, Achn028901, Achn029131, Achn029241, Achn029371, Achn029471, Achn029681, Achn029761, Achn029821, Achn029831, Achn029901, Achn030331, Achn030391,
Achn030401, Achn030501, Achn030541, Achn030741, Achn031001, Achn031171, Achn031281, Achn031321, Achn031361, Achn031791, Achn031851, Achn032031, Achn032211, Achn032491, Achn032671, Achn032931, Achn033151, Achn033571, Achn033721, Achn034331, Achn034491, Achn034571, Achn034651, Achn034681, Achn034691,
Achn034761, Achn034901, Achn035011, Achn035041, Achn035131, Achn035151, Achn035311, Achn035341, Achn035391, Achn035481, Achn035601, Achn035681, Achn035771, Achn035781, Achn035931, Achn035961, Achn036111, Achn036181, Achn036251, Achn036341, Achn036351, Achn036561, Achn036781, Achn036831, Achn036861,
Achn036931, Achn036951, Achn036961, Achn037071, Achn037141, Achn037201, Achn037261, Achn037541, Achn037611, Achn037651, Achn037711, Achn037751, Achn038041, Achn038071, Achn038121, Achn038261, Achn038321, Achn038421, Achn038541, Achn038641, Achn038701, Achn038731, Achn038841, Achn038901, Achn039231,
Achn039291, Achn039421, Achn039651, Achn039801, Achn039951, Achn040201, Achn040211, Achn040221, Achn040291, Achn040411, Achn040521, Achn040571, Achn040591, Achn040731, Achn040761, Achn040811, Achn041001, Achn041311, Achn041461, Achn042031, Achn042171, Achn042261, Achn042391, Achn042521, Achn042671,
Achn042681, Achn042821, Achn043071, Achn043151, Achn043361, Achn043371, Achn043401, Achn043431, Achn043481, Achn043811, Achn044071, Achn044131, Achn044201, Achn044481, Achn044511, Achn044681, Achn044761, Achn044771, Achn044781, Achn044791, Achn044821, Achn044861, Achn045141, Achn045151, Achn045181,
Achn045341, Achn045671, Achn045761, Achn045811, Achn045861, Achn045971, Achn045981, Achn046201, Achn046281, Achn046391, Achn046401, Achn046441, Achn046551, Achn046671, Achn046711, Achn047061, Achn047441, Achn047581, Achn047751, Achn047831, Achn047931, Achn047971, Achn048071, Achn048121, Achn048241,
Achn048291, Achn048451, Achn048541, Achn048691, Achn048741, Achn048911, Achn048941, Achn049041, Achn049241, Achn049311, Achn049381, Achn049551, Achn049561, Achn049591, Achn049601, Achn049631, Achn049881, Achn050091, Achn050181, Achn050211, Achn050311, Achn050341, Achn050411, Achn050541, Achn050561,
Achn050581, Achn050601, Achn050671, Achn050731, Achn050861, Achn051001, Achn051081, Achn051141, Achn051231, Achn051291, Achn051551, Achn051641, Achn051721, Achn051741, Achn051831, Achn051851, Achn051931, Achn052031, Achn052081, Achn052091, Achn052131, Achn052211, Achn052291, Achn052411, Achn052421,
Achn052481, Achn052611, Achn052661, Achn052711, Achn052981, Achn053141, Achn053161, Achn053211, Achn053321, Achn053331, Achn053341, Achn053611, Achn053661, Achn053881, Achn053971, Achn054031, Achn054111, Achn054181, Achn054241, Achn054601, Achn054611, Achn054631, Achn054701, Achn054721, Achn054941,
Achn054981, Achn055101, Achn055151, Achn055161, Achn055171, Achn055221, Achn055291, Achn055381, Achn055431, Achn055441, Achn055481, Achn055531, Achn055571, Achn055691, Achn055801, Achn055811, Achn055971, Achn056551, Achn056661, Achn056801, Achn056961, Achn056981, Achn057171, Achn057191, Achn057231,
Achn057301, Achn057351, Achn057461, Achn057561, Achn057661, Achn057671, Achn057771, Achn057911, Achn058241, Achn058441, Achn058521, Achn058571, Achn058951, Achn058961, Achn059011, Achn059021, Achn059061, Achn059081, Achn059651, Achn059731, Achn059941, Achn059991, Achn060081, Achn060381, Achn060391,
Achn060411, Achn060461, Achn060521, Achn060611, Achn060811, Achn060851, Achn060941, Achn060981, Achn061041, Achn061171, Achn061281, Achn061291, Achn061451, Achn061751, Achn061781, Achn062091, Achn062241, Achn062301, Achn062411, Achn062451, Achn062651, Achn062771, Achn062781, Achn062821, Achn062881,
Achn062891, Achn063091, Achn063121, Achn063231, Achn063401, Achn063421, Achn063491, Achn063561, Achn063761, Achn063771, Achn063881, Achn063971, Achn063981, Achn064091, Achn064381, Achn064401, Achn064451, Achn064651, Achn064671, Achn064761, Achn064801, Achn064841, Achn064891, Achn065011, Achn065101,
Achn065131, Achn065241, Achn065391, Achn065411, Achn065621, Achn066011, Achn066101, Achn066141, Achn066191, Achn066361, Achn066721, Achn066851, Achn066901, Achn067071, Achn067111, Achn067121, Achn067131, Achn067151, Achn067171, Achn067261, Achn067431, Achn067541, Achn067651, Achn067711, Achn067811,
Achn067821, Achn067931, Achn067971, Achn068121, Achn068131, Achn068231, Achn068251, Achn068291, Achn068301, Achn068411, Achn068471, Achn068501, Achn068521, Achn068531, Achn068601, Achn068621, Achn068631, Achn068791, Achn068841, Achn068941, Achn069091, Achn069121, Achn069211, Achn069251, Achn069421,
Achn069601, Achn069651, Achn069741, Achn069801, Achn069831, Achn069841, Achn069851, Achn069861, Achn069901, Achn069991, Achn070331, Achn070421, Achn070451, Achn070501, Achn070581, Achn070751, Achn070851, Achn070941, Achn070951, Achn071071, Achn071181, Achn071191, Achn071501, Achn071571, Achn071621,
Achn071991, Achn072091, Achn072101, Achn072151, Achn072421, Achn072461, Achn072571, Achn072831, Achn072891, Achn073031, Achn073291, Achn073331, Achn073351, Achn073531, Achn073541, Achn073611, Achn073711, Achn073741, Achn073821, Achn073861, Achn073981, Achn074541, Achn074911, Achn075051, Achn075191,
Achn075201, Achn075431, Achn075731, Achn075831, Achn076021, Achn076171, Achn076191, Achn076251, Achn076271, Achn076281, Achn076591, Achn076661, Achn076821, Achn076891, Achn076921, Achn077031, Achn077211, Achn077271, Achn077291, Achn077321, Achn077401, Achn077421, Achn077571, Achn077581, Achn077601,
Achn077751, Achn077861, Achn078181, Achn078261, Achn078331, Achn078411, Achn078451, Achn078511, Achn078521, Achn078621, Achn078671, Achn078681, Achn078751, Achn078801, Achn078981, Achn079221, Achn079301, Achn079311, Achn079331, Achn079441, Achn079491, Achn079671, Achn079721, Achn079781, Achn079841,
Achn079911, Achn079921, Achn079941, Achn080051, Achn080131, Achn080141, Achn080221, Achn080231, Achn080321, Achn080511, Achn080571, Achn080581, Achn080661, Achn080821, Achn081111, Achn081371, Achn081521, Achn081871, Achn081991, Achn082021, Achn082151, Achn082281, Achn082391, Achn082431, Achn082681,
Achn082971, Achn083071, Achn083211, Achn083231, Achn083321, Achn083371, Achn083381, Achn083591, Achn083691, Achn083701, Achn083751, Achn084181, Achn084261, Achn084291, Achn084381, Achn084531, Achn084621, Achn084881, Achn084971, Achn085061, Achn085091, Achn085281, Achn085421, Achn085541, Achn085591,
Achn085731, Achn085921, Achn086031, Achn086331, Achn086471, Achn086651, Achn086671, Achn086761, Achn086941, Achn087021, Achn087041, Achn087101, Achn087441, Achn087581, Achn087741, Achn087751, Achn087861, Achn088031, Achn088171, Achn088211, Achn088551, Achn088661, Achn088711, Achn088871, Achn089051,
Achn089181, Achn089191, Achn089541, Achn089561, Achn089881, Achn089961, Achn090101, Achn090191, Achn090531, Achn090661, Achn091181, Achn091201, Achn091231, Achn091271, Achn091311, Achn091581, Achn091651, Achn091741, Achn091781, Achn092191, Achn092331, Achn092341, Achn092421, Achn092431, Achn092491,
Achn092691, Achn092781, Achn093001, Achn093111, Achn093131, Achn093171, Achn093201, Achn093421, Achn093681, Achn093741, Achn093851, Achn093961, Achn094001, Achn094061, Achn094181, Achn094191, Achn094291, Achn094451, Achn094771, Achn094921, Achn095071, Achn095191, Achn095251, Achn095501, Achn095721,
Achn095971, Achn096071, Achn096211, Achn096351, Achn096471, Achn096541, Achn096671, Achn096731, Achn096751, Achn096791, Achn097031, Achn097081, Achn097211, Achn097321, Achn097571, Achn097581, Achn097601, Achn097801, Achn097821, Achn097871, Achn098091, Achn098161, Achn098281, Achn098331, Achn098391,
Achn098401, Achn098421, Achn098461, Achn098621, Achn098731, Achn098911, Achn098971, Achn099281, Achn099431, Achn099531, Achn099581, Achn099621, Achn100111, Achn100121, Achn100181, Achn100341, Achn100511, Achn100721, Achn100861, Achn100891, Achn100921, Achn100961, Achn100991, Achn101251, Achn101681,
Achn101881, Achn101951, Achn102081, Achn102121, Achn102151, Achn102271, Achn102341, Achn102421, Achn103001, Achn103101, Achn103111, Achn103141, Achn103161, Achn103301, Achn103311, Achn103361, Achn103401, Achn103471, Achn103581, Achn103631, Achn103731, Achn103901, Achn104291, Achn104361, Achn104741,
Achn104831, Achn105071, Achn105311, Achn105371, Achn105541, Achn105761, Achn105861, Achn105871, Achn105881, Achn105891, Achn105921, Achn106011, Achn106491, Achn106631, Achn106731, Achn106761, Achn106891, Achn106941, Achn107101, Achn107111, Achn107171, Achn107241, Achn107321, Achn107601, Achn107831,
Achn107871, Achn108021, Achn108201, Achn108341, Achn108401, Achn108641, Achn108711, Achn109111, Achn109331, Achn109341, Achn109371, Achn109571, Achn109621, Achn109671, Achn109771, Achn109801, Achn110341, Achn110471, Achn110521, Achn110741, Achn110751, Achn110821, Achn110861, Achn110901, Achn111011,
Achn111031, Achn111081, Achn111131, Achn111301, Achn111311, Achn111321, Achn111351, Achn111381, Achn111651, Achn111781, Achn111861, Achn112021, Achn112101, Achn112181, Achn112231, Achn112331, Achn112501, Achn112551, Achn112661, Achn112781, Achn112951, Achn113181, Achn113191, Achn113351, Achn113401,
Achn113541, Achn113751, Achn113841, Achn113861, Achn113931, Achn113991, Achn114181, Achn114191, Achn114281, Achn114291, Achn114311, Achn114351, Achn114371, Achn114471, Achn114551, Achn114561, Achn114581, Achn114591, Achn114831, Achn114931, Achn115051, Achn115101, Achn115131, Achn115221, Achn115401,
Achn115431, Achn115471, Achn115741, Achn115801, Achn115821, Achn116131, Achn116151, Achn116271, Achn116301, Achn116381, Achn116471, Achn116571, Achn116631, Achn116671, Achn116681, Achn116761, Achn116931, Achn117091, Achn117271, Achn117511, Achn117541, Achn117551, Achn117621, Achn117771, Achn117991,
Achn118011, Achn118061, Achn118091, Achn118251, Achn118741, Achn118991, Achn119181, Achn119441, Achn119641, Achn119711, Achn119741, Achn119791, Achn119871, Achn119921, Achn120041, Achn120121, Achn120151, Achn120271, Achn120301, Achn120671, Achn120911, Achn120951, Achn121231, Achn121461, Achn121561,
Achn121681, Achn121781, Achn122051, Achn122211, Achn122311, Achn122331, Achn122571, Achn122831, Achn122841, Achn123051, Achn123231, Achn123261, Achn123811, Achn123821, Achn124041, Achn124051, Achn124211, Achn124231, Achn124281, Achn124341, Achn124401, Achn124551, Achn124661, Achn124811, Achn124861,
Achn124911, Achn125161, Achn125181, Achn125271, Achn125391, Achn125481, Achn125531, Achn125691, Achn125731, Achn125871, Achn125951, Achn126121, Achn126171, Achn126211, Achn126251, Achn127061, Achn127391, Achn127401, Achn127491, Achn127501, Achn127581, Achn127691, Achn127831, Achn128091, Achn128101,
Achn128271, Achn128461, Achn128481, Achn128531, Achn128611, Achn128651, Achn128961, Achn128971, Achn129071, Achn129251, Achn129261, Achn129321, Achn129331, Achn129681, Achn129971, Achn130121, Achn130131, Achn130221, Achn130251, Achn130271, Achn130351, Achn130381, Achn130401, Achn130431, Achn130451,
Achn130471, Achn130581, Achn130661, Achn130811, Achn131071, Achn131131, Achn131641, Achn131691, Achn131871, Achn131931, Achn131951, Achn132051, Achn132061, Achn132151, Achn132331, Achn132351, Achn132401, Achn132731, Achn132811, Achn133061, Achn133081, Achn133101, Achn133131, Achn133351, Achn133401,
Achn133601, Achn133721, Achn133741, Achn133781, Achn133841, Achn133871, Achn133881, Achn133901, Achn133921, Achn134001, Achn134551, Achn134721, Achn134831, Achn134871, Achn134951, Achn135021, Achn135131, Achn135201, Achn135251, Achn135311, Achn135491, Achn135561, Achn135761, Achn136001, Achn136101,
Achn136261, Achn136431, Achn136451, Achn136601, Achn136651, Achn137391, Achn137581, Achn137641, Achn137651, Achn138441, Achn138491, Achn138531, Achn138551, Achn138601, Achn138691, Achn138711, Achn138741, Achn138891, Achn138921, Achn139041, Achn139091, Achn139191, Achn139351, Achn139361, Achn139371,
Achn139531, Achn139681, Achn139751, Achn139831, Achn140191, Achn140221, Achn140361, Achn140411, Achn140521, Achn140531, Achn140541, Achn140671, Achn140951, Achn140971, Achn140981, Achn141091, Achn141181, Achn141231, Achn141261, Achn141281, Achn141331, Achn141341, Achn141361, Achn141371, Achn141391,
Achn141421, Achn141541, Achn141881, Achn141921, Achn142121, Achn142141, Achn142201, Achn142501, Achn143031, Achn143291, Achn143531, Achn143741, Achn143911, Achn144021, Achn144371, Achn144421, Achn144601, Achn144611, Achn144651, Achn144691, Achn144781, Achn144971, Achn145031, Achn145261, Achn145451,
Achn145531, Achn145671, Achn146001, Achn146041, Achn146081, Achn146451, Achn146491, Achn146541, Achn146941, Achn147031, Achn147151, Achn147271, Achn147331, Achn147401, Achn147411, Achn147561, Achn147791, Achn147871, Achn147891, Achn147951, Achn147981, Achn148111, Achn148191, Achn148261, Achn148311,
Achn148381, Achn148471, Achn148561, Achn148721, Achn148771, Achn148901, Achn149081, Achn149131, Achn149411, Achn149641, Achn149861, Achn149941, Achn149991, Achn150031, Achn150131, Achn150281, Achn150531, Achn150541, Achn150621, Achn150691, Achn150721, Achn151311, Achn151451, Achn151581, Achn151591,
Achn151601, Achn151701, Achn151721, Achn152221, Achn152351, Achn152361, Achn152461, Achn152481, Achn152511, Achn152541, Achn152631, Achn152701, Achn152801, Achn152971, Achn153041, Achn153581, Achn153721, Achn153951, Achn154041, Achn154051, Achn154131, Achn154181, Achn154221, Achn154261, Achn154321,
Achn154461, Achn154521, Achn154571, Achn154641, Achn154911, Achn155001, Achn155031, Achn155041, Achn155431, Achn155541, Achn155671, Achn155721, Achn155871, Achn155931, Achn156041, Achn156121, Achn156241, Achn156331, Achn156411, Achn156671, Achn156801, Achn156811, Achn157101, Achn157161, Achn157191,
Achn157361, Achn157401, Achn157411, Achn157431, Achn157481, Achn157521, Achn157531, Achn157621, Achn157631, Achn157861, Achn158001, Achn158111, Achn158271, Achn158321, Achn158371, Achn158431, Achn158441, Achn158581, Achn158731, Achn158821, Achn158851, Achn159021, Achn159061, Achn159071, Achn159131,
Achn159181, Achn159221, Achn159281, Achn159321, Achn159361, Achn159371, Achn159421, Achn159501, Achn159601, Achn159631, Achn159651, Achn159911, Achn159951, Achn160341, Achn160521, Achn160531, Achn160811, Achn161021, Achn161031, Achn161071, Achn161221, Achn161321, Achn161361, Achn161431, Achn161491,
Achn161511, Achn161681, Achn161781, Achn161921, Achn161961, Achn161981, Achn161991, Achn162011, Achn162021, Achn162121, Achn162441, Achn162821, Achn162931, Achn163081, Achn163271, Achn163361, Achn163481, Achn163841, Achn163871, Achn163901, Achn164011, Achn164181, Achn164271, Achn164291, Achn164391,
Achn164561, Achn164701, Achn164751, Achn165021, Achn165311, Achn165531, Achn165601, Achn165661, Achn166151, Achn166171, Achn166401, Achn166411, Achn166471, Achn166611, Achn166701, Achn166711, Achn166931, Achn167131, Achn167161, Achn167221, Achn167261, Achn167341, Achn167541, Achn167581, Achn167811,
Achn167931, Achn167951, Achn168031, Achn168141, Achn168281, Achn168381, Achn168581, Achn168681, Achn168821, Achn168881, Achn168921, Achn169201, Achn169211, Achn169331, Achn169651, Achn169721, Achn169821, Achn169841, Achn170291, Achn170351, Achn170601, Achn170861, Achn171171, Achn171291, Achn171301,
Achn171341, Achn171401, Achn171481, Achn171631, Achn171741, Achn171831, Achn171921, Achn171961, Achn172001, Achn172201, Achn172231, Achn172371, Achn172481, Achn172491, Achn172541, Achn172571, Achn172761, Achn172801, Achn172841, Achn172871, Achn173001, Achn173081, Achn173091, Achn173191, Achn173411,
Achn173421, Achn173481, Achn173531, Achn173571, Achn173911, Achn174231, Achn174271, Achn174281, Achn174291, Achn174331, Achn174511, Achn174561, Achn174591, Achn174701, Achn174811, Achn174851, Achn175171, Achn175191, Achn175381, Achn175461, Achn175481, Achn175601, Achn175661, Achn175701, Achn175721,
Achn175741, Achn175791, Achn176031, Achn176121, Achn176181, Achn176281, Achn176361, Achn176401, Achn176411, Achn176471, Achn176561, Achn176601, Achn176891, Achn176931, Achn177151, Achn177321, Achn177351, Achn177611, Achn177781, Achn177841, Achn177931, Achn178041, Achn178181, Achn178211, Achn178591,
Achn178651, Achn178721, Achn178791, Achn178801, Achn178861, Achn179021, Achn179341, Achn179431, Achn179621, Achn179701, Achn179801, Achn179941, Achn180041, Achn180121, Achn180141, Achn180221, Achn180311, Achn180441, Achn180541, Achn180751, Achn181181, Achn181221, Achn181241, Achn181361, Achn181641,
Achn181671, Achn181801, Achn182241, Achn182321, Achn182581, Achn182621, Achn182811, Achn182951, Achn183071, Achn183211, Achn183241, Achn183271, Achn183281, Achn183431, Achn183531, Achn183551, Achn183611, Achn183781, Achn183841, Achn183921, Achn183991, Achn184061, Achn184111, Achn184151, Achn184421,
Achn184481, Achn184691, Achn185031, Achn185221, Achn185311, Achn185361, Achn185541, Achn185591, Achn185741, Achn185761, Achn185971, Achn185991, Achn186061, Achn186151, Achn186231, Achn186411, Achn186541, Achn186651, Achn186661, Achn186741, Achn187091, Achn187141, Achn187161, Achn187171, Achn187311,
Achn187361, Achn187381, Achn187491, Achn187501, Achn187551, Achn187571, Achn187601, Achn187621, Achn187631, Achn187751, Achn187801, Achn188021, Achn188191, Achn188231, Achn188281, Achn188421, Achn188441, Achn188721, Achn188731, Achn188891, Achn189051, Achn189121, Achn189231, Achn189301, Achn189321,
Achn189441, Achn189511, Achn189711, Achn189821, Achn189901, Achn189951, Achn189961, Achn190131, Achn190521, Achn190731, Achn190801, Achn190811, Achn190871, Achn190931, Achn190971, Achn190991, Achn191041, Achn191121, Achn191151, Achn191211, Achn191441, Achn191561, Achn191601, Achn191741, Achn191761,
Achn191881, Achn191911, Achn192361, Achn192741, Achn193031, Achn193051, Achn193081, Achn193121, Achn193241, Achn193261, Achn193501, Achn193631, Achn193691, Achn193821, Achn193841, Achn194031, Achn194141, Achn194191, Achn194211, Achn194521, Achn194681, Achn194811, Achn194821, Achn195011, Achn195161,
Achn195361, Achn195381, Achn195391, Achn195601, Achn195621, Achn195881, Achn196041, Achn196091, Achn196181, Achn196241, Achn196251, Achn196421, Achn196451, Achn196481, Achn196491, Achn196501, Achn196551, Achn196601, Achn196681, Achn196821, Achn197011, Achn197021, Achn197101, Achn197131, Achn197221

Regulon: Achn359661 targets
